A KEGG organism pathway
Organism: Pseudozyma flocculosa (Eukaryotes > Fungi > Basidiomycetes > Ustilaginomycetes)
Projected from a reference pathway through KEGG orthologs, so not all of it need apply to this organism.

Genes:
  PFL1_03126: hypothetical protein [K03122]
  PFL1_01186: hypothetical protein [K03123]
  PFL1_04358: hypothetical protein [K03124]
  PFL1_01693: hypothetical protein [K03120]
  PFL1_06867: hypothetical protein [K23358; EC 2.3.1.48]
  PFL1_01869: hypothetical protein [K03128]
  PFL1_01297: hypothetical protein [K03132]
  PFL1_05858: hypothetical protein [K03134]
  PFL1_02908: hypothetical protein [K03130]
  PFL1_01657: hypothetical protein [K03126]
  PFL1_06455: hypothetical protein [K03131]
  PFL1_01427: hypothetical protein [K03133]
  PFL1_01257: hypothetical protein [K03136]
  PFL1_02408: hypothetical protein [K03137]
  PFL1_06594: hypothetical protein [K03138]
  PFL1_06414: hypothetical protein [K03139; EC 5.6.2.-]
  PFL1_05201: hypothetical protein [K03141]
  PFL1_05421: hypothetical protein [K03142]
  PFL1_04975: hypothetical protein [K03143]
  PFL1_03059: hypothetical protein [K03144]
  PFL1_00889: hypothetical protein [K10843; EC 5.6.2.4]
  PFL1_03851: hypothetical protein [K10844; EC 5.6.2.3]
  PFL1_06557: hypothetical protein [K10845]
  PFL1_01661: hypothetical protein [K02202; EC 2.7.11.22, 2.7.11.23]
  PFL1_03367: hypothetical protein [K10842]
  PFL1_03097: hypothetical protein [K06634]

Name of this pathway: Basal transcription factors - Pseudozyma flocculosa
KEGG pathway pfp03022
Class: Genetic Information Processing > Transcription
